L-threonine biosynthesis in Natrinema altunense JCM 12890

Class: Amino-acid biosynthesis. Proteins placed by automatic annotation (unreviewed entries).

Sub-pathway: L-threonine from L-aspartate
Step 1 of 5: aspartate kinase (EC 2.7.2.4). Genes: C485_13890 (L9ZDJ1)
  L-aspartate + ATP = 4-phospho-L-aspartate + ADP [RHEA:23776]
Step 4 of 5: homoserine kinase (EC 2.7.1.39). Genes: thrB (C485_16635, L9ZER1)
  L-homoserine + ATP = O-phospho-L-homoserine + ADP + H(+) [RHEA:13985]
Step 5 of 5: threonine synthase (EC 4.2.3.1). Genes: C485_14910 (L9ZHM1)
  O-phospho-L-homoserine + H2O = L-threonine + phosphate [RHEA:10840]

Not placed at a step:
Other members. Genes: C485_16915 (L9ZDQ1)
